Transport, Inner Membrane in Weissella kandleri DSM 20593
Subsystem of EMBL GEMs Weissella kandleri DSM 20593, a genome-scale metabolic model of Weissella kandleri DSM 20593. It holds 46 reactions and 11 genes.
The model file names no subsystems; reactions are grouped by the subsystem or pathway that their identifiers have in BiGG, VMH, KEGG or MetaCyc, so a group may be only a fragment of its pathway.

reaction | equation | compartment | EC | gene rule | PMID
12DGR120tipp: 1,2 diacylglycerol transport via flipping (periplasm to cytoplasm, n-C12:0) | 1,2-Diacyl-sn-glycerol (didodecanoyl, n-C12:0) [periplasm] → 1,2-Diacyl-sn-glycerol (didodecanoyl, n-C12:0) [cytosol] | several | - | - | -
12DGR140tipp: 1,2 diacylglycerol transport via flipping (periplasm to cytoplasm, n-C14:0) | 1,2-Diacyl-sn-glycerol (ditetradecanoyl, n-C14:0) [periplasm] → 1,2-Diacyl-sn-glycerol (ditetradecanoyl, n-C14:0) [cytosol] | several | - | - | -
12DGR141tipp: 1,2 diacylglycerol transport via flipping (periplasm to cytoplasm, n-C14:1) | 1,2-Diacyl-sn-glycerol (ditetradec-7-enoyl, n-C14:1) [periplasm] → 1,2-Diacyl-sn-glycerol (ditetradec-7-enoyl, n-C14:1) [cytosol] | several | - | - | -
12DGR161tipp: 1,2 diacylglycerol transport via flipping (periplasm to cytoplasm, n-C16:1) | 1,2-Diacyl-sn-glycerol (dihexadec-9-enoyl, n-C16:1) [periplasm] → 1,2-Diacyl-sn-glycerol (dihexadec-9-enoyl, n-C16:1) [cytosol] | several | - | - | -
12DGR180tipp: 1,2 diacylglycerol transport via flipping (periplasm to cytoplasm, n-C18:0) | 1,2-Diacyl-sn-glycerol (dioctadecanoyl, n-C18:0) [periplasm] → 1,2-Diacyl-sn-glycerol (dioctadecanoyl, n-C18:0) [cytosol] | several | - | - | -
12DGR181tipp: 1,2 diacylglycerol transport via flipping (periplasm to cytoplasm, n-C18:1) | 1,2-Diacyl-sn-glycerol (dioctadec-11-enoyl, n-C18:1) [periplasm] → 1,2-Diacyl-sn-glycerol (dioctadec-11-enoyl, n-C18:1) [cytosol] | several | - | - | -
2AGPE120tipp: 2-Acyl-sn-glycero-3-phosphoethanolamine (n-C12:0) transporter via facilitated diffusion (periplasm) | 2-Acyl-sn-glycero-3-phosphoethanolamine (n-C12:0) [periplasm] → 2-Acyl-sn-glycero-3-phosphoethanolamine (n-C12:0) [cytosol] | several | - | - | -
2AGPE140tipp: 2-Acyl-sn-glycero-3-phosphoethanolamine (n-C14:0) transporter via facilitated diffusion (periplasm) | 2-Acyl-sn-glycero-3-phosphoethanolamine (n-C14:0) [periplasm] → 2-Acyl-sn-glycero-3-phosphoethanolamine (n-C14:0) [cytosol] | several | - | - | -
2AGPE141tipp: 2-Acyl-sn-glycero-3-phosphoethanolamine (n-C14:1) transporter via facilitated diffusion (periplasm) | 2-Acyl-sn-glycero-3-phosphoethanolamine (n-C14:1) [periplasm] → 2-Acyl-sn-glycero-3-phosphoethanolamine (n-C14:1) [cytosol] | several | - | - | -
2AGPE160tipp: 2-Acyl-sn-glycero-3-phosphoethanolamine (n-C16:0) transporter via facilitated diffusion (periplasm) | 2-Acyl-sn-glycero-3-phosphoethanolamine (n-C16:0) [periplasm] → 2-Acyl-sn-glycero-3-phosphoethanolamine (n-C16:0) [cytosol] | several | - | - | -
2AGPE180tipp: 2-Acyl-sn-glycero-3-phosphoethanolamine (n-C18:0) transporter via facilitated diffusion (periplasm) | 2-Acyl-sn-glycero-3-phosphoethanolamine (n-C18:0) [periplasm] → 2-Acyl-sn-glycero-3-phosphoethanolamine (n-C18:0) [cytosol] | several | - | - | -
2AGPE181tipp: 2-Acyl-sn-glycero-3-phosphoethanolamine (n-C18:1) transporter via facilitated diffusion (periplasm) | 2-Acyl-sn-glycero-3-phosphoethanolamine (n-C18:1) [periplasm] → 2-Acyl-sn-glycero-3-phosphoethanolamine (n-C18:1) [cytosol] | several | - | - | -
2AGPG141tipp: 2-Acyl-sn-glycero-3-phosphoglycerol (n-C14:1) transporter via facilitated diffusion (periplasm) | 2-Acyl-sn-glycero-3-phosphoglycerol (n-C14:1) [periplasm] → 2-Acyl-sn-glycero-3-phosphoglycerol (n-C14:1) [cytosol] | several | - | - | -
4HOXPACt2pp: 4 hydroxyphenylacetate transport in via proton symport periplasm | H+ [periplasm] + 4-Hydroxyphenylacetate [periplasm] → H+ [cytosol] + 4-Hydroxyphenylacetate [cytosol] | several | - | WP_057756140.1 | -
ADEt2rpp: Adenine transport via proton symport (reversible) (periplasm) | Adenine [periplasm] + H+ [periplasm] ⇌ Adenine [cytosol] + H+ [cytosol] | several | - | WP_057755065.1 | -
AIRStpp: Aminoimidazole riboside facilitated transport periplasm | Aminoimidazole-riboside [periplasm] ⇌ Aminoimidazole-riboside [cytosol] | several | - | - | -
ALAt2pp: L-alanine transport in via proton symport (periplasm) | L-Alanine [periplasm] + H+ [periplasm] → L-Alanine [cytosol] + H+ [cytosol] | several | - | WP_057755532.1 | -
ARGORNt7pp: Arginine/ornithine antiporter (periplasm) | Ornithine [cytosol] + L-Arginine [periplasm] ⇌ L-Arginine [cytosol] + Ornithine [periplasm] | several | - | WP_057756458.1 | -
BALAt2pp: Beta-alanine transport in via proton symport (periplasm) | Beta-Alanine [periplasm] + H+ [periplasm] → Beta-Alanine [cytosol] + H+ [cytosol] | several | - | WP_057755532.1 | -
DALAt2pp: D-alanine transport in via proton symport (periplasm) | D-Alanine [periplasm] + H+ [periplasm] → D-Alanine [cytosol] + H+ [cytosol] | several | - | WP_057755532.1 | -
DARBt3ipp: D-arabinose transport via proton antiport (periplasm) | H+ [periplasm] + D Arabinose [cytosol] → H+ [cytosol] + D Arabinose [periplasm] | several | - | WP_057753582.1 | -
DSERt2pp: D-serine transport in via proton symport (periplasm) | H+ [periplasm] + D-Serine [periplasm] → H+ [cytosol] + D-Serine [cytosol] | several | - | WP_057755532.1 | -
FE2t4pp: Iron(II) transport out via antiport (periplasm) | Fe2+ [cytosol] + H+ [periplasm] + Potassium [periplasm] → H+ [cytosol] + Potassium [cytosol] + Fe2+ [periplasm] | several | - | - | -
GLYt2pp: Glycine transport in via proton symport (periplasm) | Glycine [periplasm] + H+ [periplasm] → Glycine [cytosol] + H+ [cytosol] | several | - | WP_057755532.1 | -
H2Otpp: H2O transport via diffusion (periplasm) | H2O [periplasm] ⇌ H2O [cytosol] | several | - | WP_057756315.1 (can also be spontaneous) | -
HEXt2rpp: Hexanoate transport via proton symport, reversible (periplasm) | H+ [periplasm] + Hexanoate (n-C6:0) [periplasm] ⇌ H+ [cytosol] + Hexanoate (n-C6:0) [cytosol] | several | - | - | -
LCTStpp: Lactose transport via proton symport (periplasm) | H+ [periplasm] + Lactose [periplasm] ⇌ H+ [cytosol] + Lactose [cytosol] | several | - | WP_057753589.1 | -
LYSt2pp: L-lysine transport in via proton symport (periplasm) | H+ [periplasm] + L-Lysine [periplasm] → H+ [cytosol] + L-Lysine [cytosol] | several | - | WP_057753510.1 | -
PA120abcpp: Phosphatidate transport via ABC system (n-C12:0, periplasm) | ATP [cytosol] + H2O [cytosol] + 1,2-didodecanoyl-sn-glycerol 3-phosphate [cytosol] → ADP [cytosol] + H+ [cytosol] + Phosphate [cytosol] + 1,2-didodecanoyl-sn-glycerol 3-phosphate [periplasm] | several | - | WP_057754463.1 or WP_057755226.1 | -
PA140abcpp: Phosphatidate transport via ABC system (n-C14:0, periplasm) | ATP [cytosol] + H2O [cytosol] + 1,2-ditetradecanoyl-sn-glycerol 3-phosphate [cytosol] → ADP [cytosol] + H+ [cytosol] + Phosphate [cytosol] + 1,2-ditetradecanoyl-sn-glycerol 3-phosphate [periplasm] | several | - | WP_057754463.1 or WP_057755226.1 | -
PA141abcpp: Phosphatidate transport via ABC system (n-C14:1, periplasm) | ATP [cytosol] + H2O [cytosol] + 1,2-ditetradec-7-enoyl-sn-glycerol 3-phosphate [cytosol] → ADP [cytosol] + H+ [cytosol] + Phosphate [cytosol] + 1,2-ditetradec-7-enoyl-sn-glycerol 3-phosphate [periplasm] | several | - | WP_057754463.1 or WP_057755226.1 | -
PA161abcpp: Phosphatidate transport via ABC system (n-C16:1, periplasm) | ATP [cytosol] + H2O [cytosol] + 1,2-dihexadec-9-enoyl-sn-glycerol 3-phosphate [cytosol] → ADP [cytosol] + H+ [cytosol] + Phosphate [cytosol] + 1,2-dihexadec-9-enoyl-sn-glycerol 3-phosphate [periplasm] | several | - | WP_057754463.1 or WP_057755226.1 | -
PA180abcpp: Phosphatidate transport via ABC system (n-C18:0, periplasm) | ATP [cytosol] + H2O [cytosol] + 1,2-dioctadecanoyl-sn-glycerol 3-phosphate [cytosol] → ADP [cytosol] + H+ [cytosol] + Phosphate [cytosol] + 1,2-dioctadecanoyl-sn-glycerol 3-phosphate [periplasm] | several | - | WP_057754463.1 or WP_057755226.1 | -
PA181abcpp: Phosphatidate transport via ABC system (n-C18:1, periplasm) | ATP [cytosol] + H2O [cytosol] + 1,2-dioctadec-11-enoyl-sn-glycerol 3-phosphate [cytosol] → ADP [cytosol] + H+ [cytosol] + Phosphate [cytosol] + 1,2-dioctadec-11-enoyl-sn-glycerol 3-phosphate [periplasm] | several | - | WP_057754463.1 or WP_057755226.1 | -
PE120abcpp: Phosphatidylethanolamine transport via ABC system (n-C12:0, periplasm) | ATP [cytosol] + H2O [cytosol] + Phosphatidylethanolamine (didodecanoyl, n-C12:0) [cytosol] → ADP [cytosol] + H+ [cytosol] + Phosphate [cytosol] + Phosphatidylethanolamine (didodecanoyl, n-C12:0) [periplasm] | several | - | WP_057754463.1 or WP_057755226.1 | -
PE140abcpp: Phosphatidylethanolamine transport via ABC system (n-C14:0, periplasm) | ATP [cytosol] + H2O [cytosol] + Phosphatidylethanolamine (ditetradecanoyl, n-C14:0) [cytosol] → ADP [cytosol] + H+ [cytosol] + Phosphate [cytosol] + Phosphatidylethanolamine (ditetradecanoyl, n-C14:0) [periplasm] | several | - | WP_057754463.1 or WP_057755226.1 | -
PE141abcpp: Phosphatidylethanolamine transport via ABC system (n-C14:1, periplasm) | ATP [cytosol] + H2O [cytosol] + Phosphatidylethanolamine (ditetradec-7-enoyl, n-C14:1) [cytosol] → ADP [cytosol] + H+ [cytosol] + Phosphate [cytosol] + Phosphatidylethanolamine (ditetradec-7-enoyl, n-C14:1) [periplasm] | several | - | WP_057754463.1 or WP_057755226.1 | -
PE160abcpp: Phosphatidylethanolamine transport via ABC system (n-C16:0, periplasm) | ATP [cytosol] + H2O [cytosol] + Phosphatidylethanolamine (dihexadecanoyl, n-C16:0) [cytosol] → ADP [cytosol] + H+ [cytosol] + Phosphate [cytosol] + Phosphatidylethanolamine (dihexadecanoyl, n-C16:0) [periplasm] | several | - | WP_057754463.1 or WP_057755226.1 | -
PE180abcpp: Phosphatidylethanolamine transport via ABC system (n-C18:0, periplasm) | ATP [cytosol] + H2O [cytosol] + Phosphatidylethanolamine (dioctadecanoyl, n-C18:0) [cytosol] → ADP [cytosol] + H+ [cytosol] + Phosphate [cytosol] + Phosphatidylethanolamine (dioctadecanoyl, n-C18:0) [periplasm] | several | - | WP_057754463.1 or WP_057755226.1 | -
PE181abcpp: Phosphatidylethanolamine transport via ABC system (n-C18:1, periplasm) | ATP [cytosol] + H2O [cytosol] + Phosphatidylethanolamine (dioctadec-11-enoyl, n-C18:1) [cytosol] → ADP [cytosol] + H+ [cytosol] + Phosphate [cytosol] + Phosphatidylethanolamine (dioctadec-11-enoyl, n-C18:1) [periplasm] | several | - | WP_057754463.1 or WP_057755226.1 | -
PG141abcpp: Phosphatidylglycerol transport via ABC system (n-C14:1, periplasm) | ATP [cytosol] + H2O [cytosol] + Phosphatidylglycerol (ditetradec-7-enoyl, n-C14:1) [cytosol] → ADP [cytosol] + H+ [cytosol] + Phosphate [cytosol] + Phosphatidylglycerol (ditetradec-7-enoyl, n-C14:1) [periplasm] | several | - | WP_057754463.1 or WP_057755226.1 | -
PIt7ipp: Phosphate transport in via three Na+ symporter (periplasm) | 3 Sodium [periplasm] + Phosphate [periplasm] → 3 Sodium [cytosol] + Phosphate [cytosol] | several | - | - | -
URIt2pp: Uridine transport in via proton symport (periplasm) | H+ [periplasm] + Uridine [periplasm] ⇌ H+ [cytosol] + Uridine [cytosol] | several | - | - | -
XYLUt2pp: L-xylulose transport in via proton symport (periplasm) | H+ [periplasm] + L-Xylulose [periplasm] → H+ [cytosol] + L-Xylulose [cytosol] | several | - | - | -
MELIBt2pp: Melibiose transport in via symport (periplasm) | H+ [periplasm] + Melibiose [periplasm] → H+ [cytosol] + Melibiose [cytosol] | several | - | WP_057755241.1 | -
MELIBt3ipp: Melibiose transport in via antiport (periplasm) | Melibiose [cytosol] + H+ [periplasm] → H+ [cytosol] + Melibiose [periplasm] | several | - | - | -

Genes: WP_057756140.1, WP_057755065.1, WP_057755532.1, WP_057756458.1, WP_057753582.1, WP_057756315.1, WP_057753589.1, WP_057753510.1, WP_057755241.1, WP_057754463.1, WP_057755226.1